# Aminoacyl-tRNA biosynthesis - Pseudemcibacter aquimaris
KEGG pathway paqi00970
Organism: Pseudemcibacter aquimaris (Prokaryotes > Bacteria > Alphaproteobacteria > Pseudemcibacter)
The steps and any description are KEGG's general ones. This genome's genes are matched to them by orthology.
Class: Genetic Information Processing > Translation

[Reactions]
  L-Tyrosine => L-Tyrosyl-tRNA(Tyr). ATP + L-Tyrosine + tRNA(Tyr) <=> AMP + Diphosphate + L-Tyrosyl-tRNA(Tyr) (R02918, EC 6.1.1.1). Catalysed by tyrosyl-tRNA synthetase: tyrS (KW060_05630).
  L-Alanine => L-Alanyl-tRNA. ATP + L-Alanine + tRNA(Ala) <=> AMP + Diphosphate + L-Alanyl-tRNA (R03038, EC 6.1.1.7). Catalysed by alanyl-tRNA synthetase: alaS (KW060_05185).
  L-Arginine => L-Arginyl-tRNA(Arg). ATP + L-Arginine + tRNA(Arg) <=> AMP + Diphosphate + L-Arginyl-tRNA(Arg) (R03646, EC 6.1.1.19). Catalysed by arginyl-tRNA synthetase: argS (KW060_03630).
  L-Asparaginyl-tRNA(Asn) => L-Aspartyl-tRNA(Asn). L-Asparaginyl-tRNA(Asn) + L-Glutamate + Orthophosphate + ADP <=> L-Aspartyl-tRNA(Asn) + L-Glutamine + ATP + H2O (R04212, EC 6.3.5.6). Catalysed by aspartyl-tRNA(Asn)/glutamyl-tRNA(Gln) amidotransferase subunit A: gatA (KW060_04380), KW060_10260; aspartyl-tRNA(Asn)/glutamyl-tRNA(Gln) amidotransferase subunit B: gatB (KW060_04385); aspartyl-tRNA(Asn)/glutamyl-tRNA(Gln) amidotransferase subunit C: gatC (KW060_04375).
  L-Cysteine => L-Cysteinyl-tRNA(Cys). ATP + L-Cysteine + tRNA(Cys) <=> AMP + Diphosphate + L-Cysteinyl-tRNA(Cys) (R03650, EC 6.1.1.16). Catalysed by cysteinyl-tRNA synthetase: cysS (KW060_07225).
  Glutaminyl-tRNA => L-Glutamyl-tRNA(Gln). Glutaminyl-tRNA + L-Glutamate + Orthophosphate + ADP <=> L-Glutamyl-tRNA(Gln) + L-Glutamine + ATP + H2O (R03905, EC 6.3.5.7). Catalysed by aspartyl-tRNA(Asn)/glutamyl-tRNA(Gln) amidotransferase subunit A: gatA, KW060_10260; aspartyl-tRNA(Asn)/glutamyl-tRNA(Gln) amidotransferase subunit B: gatB; aspartyl-tRNA(Asn)/glutamyl-tRNA(Gln) amidotransferase subunit C: gatC.
  Glycine => Glycyl-tRNA(Gly). ATP + Glycine + tRNA(Gly) <=> AMP + Diphosphate + Glycyl-tRNA(Gly) (R03654, EC 6.1.1.14). Catalysed by glycyl-tRNA synthetase alpha chain: KW060_02455; glycyl-tRNA synthetase beta chain: glyS (KW060_02460).
  L-Histidine => L-Histidyl-tRNA(His). ATP + L-Histidine + tRNA(His) <=> AMP + Diphosphate + L-Histidyl-tRNA(His) (R03655, EC 6.1.1.21). Catalysed by histidyl-tRNA synthetase: hisS (KW060_15295).
  L-Isoleucine => L-Isoleucyl-tRNA(Ile). ATP + L-Isoleucine + tRNA(Ile) <=> AMP + Diphosphate + L-Isoleucyl-tRNA(Ile) (R03656, EC 6.1.1.5). Catalysed by isoleucyl-tRNA synthetase: ileS (KW060_01990).
  L-Leucine => L-Leucyl-tRNA. ATP + L-Leucine + tRNA(Leu) <=> AMP + Diphosphate + L-Leucyl-tRNA (R03657, EC 6.1.1.4). Catalysed by leucyl-tRNA synthetase: leuS (KW060_00425).
  L-Lysine => L-Lysyl-tRNA. ATP + L-Lysine + tRNA(Lys) <=> AMP + Diphosphate + L-Lysyl-tRNA (R03658, EC 6.1.1.6). Catalysed by lysyl-tRNA synthetase, class I: KW060_14855.
  L-Methionine => L-Methionyl-tRNA. ATP + L-Methionine + tRNA(Met) <=> AMP + Diphosphate + L-Methionyl-tRNA (R03659, EC 6.1.1.10). Catalysed by methionyl-tRNA synthetase: metG (KW060_05980).
  L-Methionyl-tRNA + 10-Formyltetrahydrofolate <=> Tetrahydrofolate + N-Formylmethionyl-tRNA (R03940, EC 2.1.2.9). Catalysed by methionyl-tRNA formyltransferase: fmt (KW060_13305).
  L-Phenylalanine => L-Phenylalanyl-tRNA(Phe). ATP + L-Phenylalanine + tRNA(Phe) <=> AMP + Diphosphate + L-Phenylalanyl-tRNA(Phe) (R03660, EC 6.1.1.20). Catalysed by phenylalanyl-tRNA synthetase alpha chain: pheS (KW060_13765); phenylalanyl-tRNA synthetase beta chain: pheT (KW060_13770).
  L-Proline => L-Prolyl-tRNA(Pro). ATP + L-Proline + tRNA(Pro) <=> AMP + Diphosphate + L-Prolyl-tRNA(Pro) (R03661, EC 6.1.1.15). Catalysed by prolyl-tRNA synthetase: KW060_05415.
  L-Serine => L-Seryl-tRNA(Ser). ATP + L-Serine + tRNA(Ser) <=> AMP + Diphosphate + L-Seryl-tRNA(Ser) (R03662, EC 6.1.1.11). Catalysed by seryl-tRNA synthetase: serS (KW060_03675).
  L-Threonine => L-Threonyl-tRNA(Thr). ATP + L-Threonine + tRNA(Thr) <=> AMP + Diphosphate + L-Threonyl-tRNA(Thr) (R03663, EC 6.1.1.3). Catalysed by threonyl-tRNA synthetase: thrS (KW060_13720).
  L-Tryptophan => L-Tryptophanyl-tRNA(Trp). ATP + L-Tryptophan + tRNA(Trp) <=> AMP + Diphosphate + L-Tryptophanyl-tRNA(Trp) (R03664, EC 6.1.1.2). Catalysed by tryptophanyl-tRNA synthetase: trpS (KW060_02860).
  L-Valine => L-Valyl-tRNA(Val). ATP + L-Valine + tRNA(Val) <=> AMP + Diphosphate + L-Valyl-tRNA(Val) (R03665, EC 6.1.1.9). Catalysed by valyl-tRNA synthetase: KW060_07940.
  L-Aspartate => L-Aspartyl-tRNA(Asp). tRNA(Asp) + L-Aspartate + ATP <=> L-Aspartyl-tRNA(Asp) + Diphosphate + AMP (R05577, EC 6.1.1.12). Catalysed by aspartyl-tRNA synthetase: aspS (KW060_06605).
  L-Glutamate => L-Glutamyl-tRNA(Glu). tRNA(Glu) + L-Glutamate + ATP <=> L-Glutamyl-tRNA(Glu) + Diphosphate + AMP (R05578, EC 6.1.1.17). Catalysed by glutamyl-tRNA synthetase: gltX (KW060_05515), gltX (KW060_07220).
  L-Serine => L-Seryl-tRNA(Sec). ATP + L-Serine + tRNA(Sec) <=> AMP + Diphosphate + L-Seryl-tRNA(Sec) (R08218, EC 6.1.1.11). Catalysed by seryl-tRNA synthetase: serS.
  L-Seryl-tRNA(Sec) => L-Selenocysteinyl-tRNA(Sec). L-Seryl-tRNA(Sec) + Selenophosphoric acid <=> L-Selenocysteinyl-tRNA(Sec) + Orthophosphate (R08219, EC 2.9.1.1). Catalysed by L-seryl-tRNA(Ser) seleniumtransferase: KW060_15050, KW060_15055.

[Other genes on the map]
  KW060_03745: tRNA-Glu [K14224]
  KW060_05275: tRNA-Leu [K14228]
  KW060_12170: tRNA-Thr [K14234]
